Organism: Buttiauxella warmboldiae. Proteins placed by automatic annotation (unreviewed entries).

Member: glycerol-3-phosphate dehydrogenase [NAD(P)(+)] (EC 1.1.1.94); glycerol-3-phosphate dehydrogenase (NAD(+)) (EC 1.1.1.8). Genes: gpsA (EHN07_00155, A0A3N5EGE9)
  sn-glycerol 3-phosphate + NAD(+) = dihydroxyacetone phosphate + NADH + H(+) [RHEA:11092]
  sn-glycerol 3-phosphate + NADP(+) = dihydroxyacetone phosphate + NADPH + H(+) [RHEA:11096]

Pathway: glycerophospholipid metabolism (membrane lipid metabolism) in Buttiauxella warmboldiae.
